ecModel_batch_improved (Yeast-Species-GEMs, ec_Tetrapisispora_phaffii_GEM): Phagosome
Organism: Tetrapisispora phaffii
18 reactions and 17 genes.

reaction | equation | compartment | EC | gene rule | PMID
r_1085: V-ATPase, Golgi | ATP [cytoplasm] + H+ [cytoplasm] + H2O [cytoplasm] => ADP [cytoplasm] + 2 H+ [Golgi] + phosphate [cytoplasm] | several | 3.1.-.-, 3.6.3.14 | (G8BNE3_TETPH and G8BNB8_TETPH and G8C1I0_TETPH and G8BY74_TETPH and G8BZE0_TETPH and G8BPI7_TETPH and G8BTK6_TETPH and G8C1B9_TETPH and G8BPA5_TETPH and G8C1A8_TETPH and G8C102_TETPH and G8BTX7_TETPH and G8BTC7_TETPH) or (G8BNE3_TETPH and G8BNB8_TETPH and G8C1I0_TETPH and G8BY74_TETPH and G8BZE0_TETPH and G8BPI7_TETPH and G8BTK6_TETPH and G8C1B9_TETPH and G8BPA5_TETPH and G8BVH9_TETPH and G8C102_TETPH and G8BTX7_TETPH and G8BTC7_TETPH) or (G8BNE3_TETPH and G8BNB8_TETPH and G8C1I0_TETPH and G8BY74_TETPH and G8BZE0_TETPH and G8BPI7_TETPH and G8BTK6_TETPH and G8C1B9_TETPH and G8BPA5_TETPH and G8C1A8_TETPH and G8C102_TETPH and G8BTX7_TETPH and G8BTC7_TETPH) or (G8BNE3_TETPH and G8BNB8_TETPH and G8C1I0_TETPH and G8BY74_TETPH and G8BZE0_TETPH and G8BPI7_TETPH and G8BTK6_TETPH and G8C1B9_TETPH and G8BPA5_TETPH and G8BVH9_TETPH and G8C102_TETPH and G8BTX7_TETPH and G8BTC7_TETPH) | -
r_1086: V-ATPase, vacuole | ATP [cytoplasm] + H+ [cytoplasm] + H2O [cytoplasm] => ADP [cytoplasm] + 2 H+ [vacuole] + phosphate [cytoplasm] | several | 3.1.-.-, 3.6.3.14 | (G8BNE3_TETPH and G8BNB8_TETPH and G8C1I0_TETPH and G8BY74_TETPH and G8BZE0_TETPH and G8BPI7_TETPH and G8BTK6_TETPH and G8C1B9_TETPH and G8BPA5_TETPH and G8C1A8_TETPH and G8C102_TETPH and G8BTX7_TETPH and G8BTC7_TETPH) or (G8BNE3_TETPH and G8BNB8_TETPH and G8C1I0_TETPH and G8BY74_TETPH and G8BZE0_TETPH and G8BPI7_TETPH and G8BTK6_TETPH and G8C1B9_TETPH and G8BPA5_TETPH and G8BVH9_TETPH and G8C102_TETPH and G8BTX7_TETPH and G8BTC7_TETPH) or (G8BNE3_TETPH and G8BNB8_TETPH and G8C1I0_TETPH and G8BY74_TETPH and G8BZE0_TETPH and G8BPI7_TETPH and G8BTK6_TETPH and G8C1B9_TETPH and G8BPA5_TETPH and G8C1A8_TETPH and G8C102_TETPH and G8BTX7_TETPH and G8BTC7_TETPH) or (G8BNE3_TETPH and G8BNB8_TETPH and G8C1I0_TETPH and G8BY74_TETPH and G8BZE0_TETPH and G8BPI7_TETPH and G8BTK6_TETPH and G8C1B9_TETPH and G8BPA5_TETPH and G8BVH9_TETPH and G8C102_TETPH and G8BTX7_TETPH and G8BTC7_TETPH) | -
r_2852No1: phosphatidylinositol 3-kinase (1-16:0, 2-16:1), vacuolar membrane (No1) | 1-phosphatidyl-1D-myo-inositol (1-16:0, 2-16:1) [vacuolar membrane] + ATP [vacuolar membrane] + 0.00035088 prot_G8BNG8 [cytoplasm] + 0.00035088 prot_G8BRK8 [cytoplasm] => H+ [vacuolar membrane] + ADP [vacuolar membrane] + 1-phosphatidyl-1D-myo-inositol 3-phosphate (1-16:0, 2-16:1) [vacuolar membrane] | several | - | G8BNG8_TETPH and G8BRK8_TETPH | -
r_2876: PI 3-P 5-kinase (1-16:0, 2-16:1), vacuolar membrane | ATP + 1-phosphatidyl-1D-myo-inositol 3-phosphate (1-16:0, 2-16:1) => H+ + ADP + 1-phosphatidyl-1D-myo-inositol 3,5-bisphosphate (1-16:0, 2-16:1) | vacuolar membrane | 2.7.1.150 | G8BN30_TETPH | -
r_2853No1: phosphatidylinositol 3-kinase (1-16:1, 2-16:1), vacuolar membrane (No1) | ATP [vacuolar membrane] + 1-phosphatidyl-1D-myo-inositol (1-16:1, 2-16:1) [vacuolar membrane] + 0.00035088 prot_G8BNG8 [cytoplasm] + 0.00035088 prot_G8BRK8 [cytoplasm] => H+ [vacuolar membrane] + ADP [vacuolar membrane] + 1-phosphatidyl-1D-myo-inositol 3-phosphate (1-16:1, 2-16:1) [vacuolar membrane] | several | - | G8BNG8_TETPH and G8BRK8_TETPH | -
r_2877: PI 3-P 5-kinase (1-16:1, 2-16:1), vacuolar membrane | ATP + 1-phosphatidyl-1D-myo-inositol 3-phosphate (1-16:1, 2-16:1) => H+ + ADP + 1-phosphatidyl-1D-myo-inositol 3,5-bisphosphate (1-16:1, 2-16:1) | vacuolar membrane | 2.7.1.150 | G8BN30_TETPH | -
r_2854No1: phosphatidylinositol 3-kinase (1-18:0, 2-16:1), vacuolar membrane (No1) | ATP [vacuolar membrane] + 1-phosphatidyl-1D-myo-inositol (1-18:0, 2-16:1) [vacuolar membrane] + 0.00035088 prot_G8BNG8 [cytoplasm] + 0.00035088 prot_G8BRK8 [cytoplasm] => H+ [vacuolar membrane] + ADP [vacuolar membrane] + 1-phosphatidyl-1D-myo-inositol 3-phosphate (1-18:0, 2-16:1) [vacuolar membrane] | several | - | G8BNG8_TETPH and G8BRK8_TETPH | -
r_2878: PI 3-P 5-kinase (1-18:0, 2-16:1), vacuolar membrane | ATP + 1-phosphatidyl-1D-myo-inositol 3-phosphate (1-18:0, 2-16:1) => H+ + ADP + 1-phosphatidyl-1D-myo-inositol 3,5-bisphosphate (1-18:0, 2-16:1) | vacuolar membrane | 2.7.1.150 | G8BN30_TETPH | -
r_2855No1: phosphatidylinositol 3-kinase (1-18:1, 2-16:1), vacuolar membrane (No1) | ATP [vacuolar membrane] + 1-phosphatidyl-1D-myo-inositol (1-18:1, 2-16:1) [vacuolar membrane] + 0.00035088 prot_G8BNG8 [cytoplasm] + 0.00035088 prot_G8BRK8 [cytoplasm] => H+ [vacuolar membrane] + ADP [vacuolar membrane] + 1-phosphatidyl-1D-myo-inositol 3-phosphate (1-18:1, 2-16:1) [vacuolar membrane] | several | - | G8BNG8_TETPH and G8BRK8_TETPH | -
r_2879: PI 3-P 5-kinase (1-18:1, 2-16:1), vacuolar membrane | ATP + 1-phosphatidyl-1D-myo-inositol 3-phosphate (1-18:1, 2-16:1) => H+ + ADP + 1-phosphatidyl-1D-myo-inositol 3,5-bisphosphate (1-18:1, 2-16:1) | vacuolar membrane | 2.7.1.150 | G8BN30_TETPH | -
r_2856No1: phosphatidylinositol 3-kinase (1-16:0, 2-18:1), vacuolar membrane (No1) | ATP [vacuolar membrane] + 1-phosphatidyl-1D-myo-inositol (1-16:0, 2-18:1) [vacuolar membrane] + 0.00035088 prot_G8BNG8 [cytoplasm] + 0.00035088 prot_G8BRK8 [cytoplasm] => H+ [vacuolar membrane] + ADP [vacuolar membrane] + 1-phosphatidyl-1D-myo-inositol 3-phosphate (1-16:0, 2-18:1) [vacuolar membrane] | several | - | G8BNG8_TETPH and G8BRK8_TETPH | -
r_2880: PI 3-P 5-kinase (1-16:0, 2-18:1), vacuolar membrane | ATP + 1-phosphatidyl-1D-myo-inositol 3-phosphate (1-16:0, 2-18:1) => H+ + ADP + 1-phosphatidyl-1D-myo-inositol 3,5-bisphosphate (1-16:0, 2-18:1) | vacuolar membrane | 2.7.1.150 | G8BN30_TETPH | -
r_2857No1: phosphatidylinositol 3-kinase (1-16:1, 2-18:1), vacuolar membrane (No1) | ATP [vacuolar membrane] + 1-phosphatidyl-1D-myo-inositol (1-16:1, 2-18:1) [vacuolar membrane] + 0.00035088 prot_G8BNG8 [cytoplasm] + 0.00035088 prot_G8BRK8 [cytoplasm] => H+ [vacuolar membrane] + ADP [vacuolar membrane] + 1-phosphatidyl-1D-myo-inositol 3-phosphate (1-16:1, 2-18:1) [vacuolar membrane] | several | - | G8BNG8_TETPH and G8BRK8_TETPH | -
r_2881: PI 3-P 5-kinase (1-16:1, 2-18:1), vacuolar membrane | ATP + 1-phosphatidyl-1D-myo-inositol 3-phosphate (1-16:1, 2-18:1) => H+ + ADP + 1-phosphatidyl-1D-myo-inositol 3,5-bisphosphate (1-16:1, 2-18:1) | vacuolar membrane | 2.7.1.150 | G8BN30_TETPH | -
r_2858No1: phosphatidylinositol 3-kinase (1-18:0, 2-18:1), vacuolar membrane (No1) | ATP [vacuolar membrane] + 1-phosphatidyl-1D-myo-inositol (1-18:0, 2-18:1) [vacuolar membrane] + 0.00035088 prot_G8BNG8 [cytoplasm] + 0.00035088 prot_G8BRK8 [cytoplasm] => H+ [vacuolar membrane] + ADP [vacuolar membrane] + 1-phosphatidyl-1D-myo-inositol 3-phosphate (1-18:0, 2-18:1) [vacuolar membrane] | several | - | G8BNG8_TETPH and G8BRK8_TETPH | -
r_2882: PI 3-P 5-kinase (1-18:0, 2-18:1), vacuolar membrane | ATP + 1-phosphatidyl-1D-myo-inositol 3-phosphate (1-18:0, 2-18:1) => H+ + ADP + 1-phosphatidyl-1D-myo-inositol 3,5-bisphosphate (1-18:0, 2-18:1) | vacuolar membrane | 2.7.1.150 | G8BN30_TETPH | -
r_2859No1: phosphatidylinositol 3-kinase (1-18:1, 2-18:1), vacuolar membrane (No1) | ATP [vacuolar membrane] + 1-phosphatidyl-1D-myo-inositol (1-18:1, 2-18:1) [vacuolar membrane] + 0.00035088 prot_G8BNG8 [cytoplasm] + 0.00035088 prot_G8BRK8 [cytoplasm] => H+ [vacuolar membrane] + ADP [vacuolar membrane] + 1-phosphatidyl-1D-myo-inositol 3-phosphate (1-18:1, 2-18:1) [vacuolar membrane] | several | - | G8BNG8_TETPH and G8BRK8_TETPH | -
r_2883: PI 3-P 5-kinase (1-18:1, 2-18:1), vacuolar membrane | ATP + 1-phosphatidyl-1D-myo-inositol 3-phosphate (1-18:1, 2-18:1) => H+ + ADP + 1-phosphatidyl-1D-myo-inositol 3,5-bisphosphate (1-18:1, 2-18:1) | vacuolar membrane | 2.7.1.150 | G8BN30_TETPH | -

Genes: G8BN30_TETPH, G8BNE3_TETPH, G8BNB8_TETPH, G8C1I0_TETPH, G8BY74_TETPH, G8BZE0_TETPH, G8BPI7_TETPH, G8BTK6_TETPH, G8C1B9_TETPH, G8BPA5_TETPH, G8C1A8_TETPH, G8C102_TETPH, G8BTX7_TETPH, G8BTC7_TETPH, G8BVH9_TETPH, G8BNG8_TETPH, G8BRK8_TETPH